DTMP biosynthesis via salvage pathway in Mesorhizobium plurifarium

Class: Pyrimidine metabolism. Proteins placed by automatic annotation (unreviewed entries).

Sub-pathway: dTMP from thymine
Step 1 of 2: thymidine phosphorylase (EC 2.4.2.4); pyrimidine-nucleoside phosphorylase (EC 2.4.2.2). Genes: deoA (MPL3356_80051, A0A090GAZ9)
  thymidine + phosphate = 2-deoxy-alpha-D-ribose 1-phosphate + thymine [RHEA:16037]
